Reactions with no subsystem in Arthroderma benhamiae (strain ATCC MYA-4681 / CBS 112371)
Subsystem of Path2Models BMID000000141028, a genome-scale metabolic model of Arthroderma benhamiae (strain ATCC MYA-4681 / CBS 112371). It holds 24 reactions and 31 genes.

reaction | equation | compartment | EC | gene rule | PMID
O3-acetyl-L-serine:thiosulfate 2-amino-2-carboxyethyltransferase (reducing, L-cysteine-forming) | H(+) + thioredoxin + trioxidosulfanidosulfate(1-) + O-acetyl-L-serine zwitterion <-> thioredoxin disulfide + acetate + L-cysteine zwitterion + HSO(3)(-) | intracellular | 2.5.1.47, 2.5.1.49, 4.2.99.8 | ARB_00801 or ARB_06565 | -
citrate oxaloacetate-lyase (forming acetate from the pro-S carboxymethyl group of citrate) | citrate <-> acetate + oxaloacetate | intracellular | 4.1.3.6 | ARB_02743 or ARB_07076 or ARB_07628 | -
R02508 | H(+) + succinate(2-) + cystathionine <-> L-cysteine zwitterion + O-succinyl-L-homoserinate(1-) | intracellular | 2.5.1.48 | ARB_02562 | -
R03157 | CoA + ATP + 3-hydroxypropanoate <-> 3-hydroxypropanoyl-CoA(4-) + ADP + phosphate | intracellular | 3.1.2.4, 6.2.1.- | ARB_03372 | -
methanol:hydrogen-peroxide oxidoreductase | 2 H2O + formaldehyde <-> methanol + hydrogen peroxide | intracellular | 1.11.1.21, 1.11.1.6, 1.11.1.7 | ARB_04645 or ARB_06515 or ARB_07609 | -
Cystathionine L-homocysteine-lyase (deaminating) | H2O + cystathionine <-> homocysteine zwitterion + NH4(+) + pyruvate | intracellular | 4.4.1.8 | ARB_03542 | -
2-Acetolactate pyruvate-lyase (carboxylating) | pyruvate + 2-Hydroxyethyl-ThPP <-> H(+) + 2-acetyllactate + Thiamine diphosphate | intracellular | 2.2.1.6 | ARB_01593 or ARB_05474 | -
pyruvate:NAD+ 2-oxidoreductase (CoA-acetylating) | CoA + pyruvate + NAD(+) <-> NADH(2-) + CO(2) + acetyl-CoA(4-) | intracellular | 1.2.1.-, 1.2.1.51, 1.2.4.1, 1.8.1.4, 2.3.1.12 | ARB_00670 or ARB_04164 | -
Acetyl-CoA:carbon-dioxide ligase (ADP-forming) | acetyl-CoA(4-) + Carboxybiotin-carboxyl-carrier protein <-> malonyl-CoA(5-) + Holo-[carboxylase] | intracellular | 6.4.1.2 | ARB_04930 | -
biotin-carboxyl-carrier-protein:carbon-dioxide ligase (ADP-forming) | ATP + bicarbonate + Holo-[carboxylase] <-> Carboxybiotin-carboxyl-carrier protein + ADP + phosphate | intracellular | 6.3.4.14 | ARB_04930 | -
3-methyl-2-oxobutanoate:[dihydrolipoyllysine-residue (2-methylpropanoyl)transferase] lipoyllysine 2-oxidoreductase (decarboxylating, acceptor-2-methylpropanoylating) | H(+) + 3-methyl-2-oxobutanoate + Enzyme N6-(lipoyl)lysine <-> CO(2) + [Dihydrolipoyllysine-residue (2-methylpropanoyl)transferase] S-(2-methylpropanoyl)dihydrolipoyllysine | intracellular | 1.2.4.4 | ARB_01968 or ARB_07981 | -
(S)-3-Methyl-2-oxopentanoate:[dihydrolipoyllysine-residue (2-methylpropanoyl)transferase] lipoyllysine 2-oxidoreductase (decarboxylating, acceptor-2-methylpropanoylating) | H(+) + (S)-3-methyl-2-oxovalerate + Enzyme N6-(lipoyl)lysine <-> CO(2) + [Dihydrolipoyllysine-residue (2-methylpropanoyl)transferase] S-(2-methylbutanoyl)dihydrolipoyllysine | intracellular | 1.2.4.4 | ARB_01968 or ARB_07981 | -
4-methyl-2-oxopentanoate:[dihydrolipoyllysine-residue (2-methylpropanoyl)transferase] lipoyllysine 2-oxidoreductase (decarboxylating, acceptor-2-methylpropanoylating) | H(+) + 4-methyl-2-oxopentanoate + Enzyme N6-(lipoyl)lysine <-> CO(2) + [Dihydrolipoyllysine-residue (2-methylpropanoyl)transferase] S-(3-methylbutanoyl)dihydrolipoyllysine | intracellular | 1.2.4.4 | ARB_01968 or ARB_07981 | -
2-Oxoglutarate dehydrogenase complex | CoA + 2-oxoglutarate + NAD(+) <-> NADH(2-) + CO(2) + succinyl-CoA(5-) | intracellular | 1.2.1.52, 1.2.4.2, 1.8.1.4, 2.3.1.61 | ARB_00375 or ARB_02549 | -
2-oxoglutarate:[dihydrolipoyllysine-residue succinyltransferase]-lipoyllysine 2-oxidoreductase (decarboxylating, acceptor-succinylating) | 2 H(+) + 2-oxoglutarate + Enzyme N6-(lipoyl)lysine <-> CO(2) + [Dihydrolipoyllysine-residue succinyltransferase] S-succinyldihydrolipoyllysine | intracellular | 1.2.4.2 | ARB_00375 or ARB_02549 | -
(1R,2S)-1-hydroxybutane-1,2,4-tricarboxylate:NAD+ oxidoreductase (decarboxylating) | H(+) + oxalo-glutarate <-> CO(2) + 2-oxoadipate(2-) | intracellular | 1.1.1.87 | ARB_06194 | -
RXN-13158.c | NAD(+) + (2R,3S)-3-isopropylmalate(2-) <-> NADH(2-) + CO(2) + 4-methyl-2-oxopentanoate | intracellular | 1.1.1.85 | ARB_02135 | -
2-Propyn-1-al:NAD+ oxidoreductase | H2O + prop-2-ynal + NAD(+) <-> 2 H(+) + NADH(2-) + propynoate | intracellular | 1.2.1.3 | ARB_01730 | -
(1R,2S)-1-hydroxybutane-1,2,4-tricarboxylate:NAD+ oxidoreductase (decarboxylating) | H(+) + NADH(2-) + oxalo-glutarate <-> NAD(+) + (1R,2S)-homoisocitrate | intracellular | 1.1.1.155, 1.1.1.87 | ARB_06194 | -
citrate hydroxymutase | isocitrate(3-) <-> citrate | intracellular | 4.2.1.3 | ARB_00016 or ARB_07441 | -
squalene synthase | H(+) + 2 Farnesyl diphosphate + NADPH <-> 2 diphosphate(3-) + squalene + NADP(+) | intracellular | 2.5.1.21 | ARB_06257 | -
succinate:acceptor oxidoreductase | AH2 + fumarate(2-) <-> succinate(2-) + an oxidized electron acceptor | intracellular | 1.3.99.1 | ARB_01822 or ARB_02933 or ARB_06591 or ARB_06978 | -
3-isopropylmalate dehydratase | (2S)-2-isopropylmalate(2-) <-> (2R,3S)-3-isopropylmalate(2-) | intracellular | 4.2.1.33 | ARB_01330 | -
BIOMASS_REACTION | glycine + L-tyrosine zwitterion + L-aspartate(1-) + L-lysinium(1+) + L-threonine zwitterion + L-isoleucine zwitterion + L-leucine zwitterion + L-valine zwitterion + L-argininium(1+) + L-asparagine zwitterion + glutamate(1-) + L-glutamine zwitterion + L-proline + L-histidine zwitterion + L-alanine zwitterion + L-serine + L-cysteine zwitterion + L-methionine zwitterion + L-phenylalanine + L-tryptophan zwitterion + AMP + GMP(3-) + CMP + UMP(2-) + dAMP + dGMP(2-) + dCMP(2-) + dTMP + glycogen + ATP -> ADP + phosphate + biomass | biomass | - | - | -